Gluconeogenesis in Nannocystis exedens

Class: Carbohydrate biosynthesis. Proteins placed by automatic annotation (unreviewed entries).

Member: phosphoenolpyruvate carboxykinase (GTP) (EC 4.1.1.32). Genes: pckG (SAMN02745121_04035, A0A1I1ZYR7)
  oxaloacetate + GTP = phosphoenolpyruvate + GDP + CO2 [RHEA:10388]
Member: pyruvate, water dikinase (EC 2.7.9.2). Genes: SAMN02745121_02762 (A0A1I1XBQ8)
  pyruvate + ATP + H2O = phosphoenolpyruvate + AMP + phosphate + 2 H(+) [RHEA:11364]
Member: glucose-6-phosphate isomerase (EC 5.3.1.9). Genes: pgi (SAMN02745121_07745, A0A1I2H6W3)
  alpha-D-glucose 6-phosphate = beta-D-fructose 6-phosphate [RHEA:11816]
Member: triose-phosphate isomerase (EC 5.3.1.1). Genes: tpiA (SAMN02745121_00649, A0A1I1TK58)
  D-glyceraldehyde 3-phosphate = dihydroxyacetone phosphate [RHEA:18585]
